Molybdopterin biosynthesis in Tsukamurella conjunctivitidis

Class: Cofactor biosynthesis. Proteins placed by automatic annotation (unreviewed entries).

Member: molybdopterin molybdotransferase (EC 2.10.1.1). Genes: FK530_15640 (A0A5C5S110), FK530_06300 (A0A5C5S5J8), FK530_01500 (A0A5C5S804)
  adenylyl-molybdopterin + molybdate = Mo-molybdopterin + AMP + H(+) [RHEA:35047]
Member: GTP 3',8-cyclase (EC 4.1.99.22). Genes: moaA (FK530_05605, A0A5C5S5D4)
  GTP + AH2 + S-adenosyl-L-methionine = (8S)-3',8-cyclo-7,8-dihydroguanosine 5'-triphosphate + 5'-deoxyadenosine + L-methionine + A + H(+) [RHEA:49576]
Member: cyclic pyranopterin monophosphate synthase (EC 4.6.1.17). Genes: moaC (FK530_05575, A0A5C5S4K7)
  (8S)-3',8-cyclo-7,8-dihydroguanosine 5'-triphosphate = cyclic pyranopterin phosphate + diphosphate [RHEA:49580]
Other members. Genes: FK530_05580 (A0A5C5S688)
